Regulon: WALNUT_00028417 targets (part 1 of 4)
Species: Juglans regia
Database: PlantRegMap
Method: promoter scan with the factor's binding motif, no further support

Genes with the motif in their promoter (5433):
WALNUT_00010638, WALNUT_00011082, WALNUT_00024808, WALNUT_00029694, WALNUT_00031222, WALNUT_00003946, WALNUT_00020973, WALNUT_00004615, WALNUT_00031576, WALNUT_00012698, WALNUT_00024384, WALNUT_00025448, WALNUT_00009826, WALNUT_00015322, WALNUT_00029154, WALNUT_00014720, WALNUT_00012680, WALNUT_00031564, WALNUT_00018226, WALNUT_00006964, WALNUT_00013382, WALNUT_00025491, WALNUT_00023063, WALNUT_00031380, WALNUT_00029643,
WALNUT_00014791, WALNUT_00006352, WALNUT_00023924, WALNUT_00029525, WALNUT_00009041, WALNUT_00008411, WALNUT_00015110, WALNUT_00010861, WALNUT_00001793, WALNUT_00007045, WALNUT_00025433, WALNUT_00011805, WALNUT_00008103, WALNUT_00017590, WALNUT_00005943, WALNUT_00026664, WALNUT_00002975, WALNUT_00006794, WALNUT_00012949, WALNUT_00029010, WALNUT_00006022, WALNUT_00014745, WALNUT_00001144, WALNUT_00029256, WALNUT_00005676,
WALNUT_00016883, WALNUT_00031345, WALNUT_00026452, WALNUT_00019190, WALNUT_00025236, WALNUT_00012165, WALNUT_00007047, WALNUT_00013956, WALNUT_00026387, WALNUT_00025734, WALNUT_00010378, WALNUT_00013629, WALNUT_00019425, WALNUT_00027468, WALNUT_00012093, WALNUT_00024504, WALNUT_00002734, WALNUT_00020039, WALNUT_00008953, WALNUT_00022897, WALNUT_00012245, WALNUT_00031018, WALNUT_00012916, WALNUT_00001614, WALNUT_00001596,
WALNUT_00010361, WALNUT_00008504, WALNUT_00013281, WALNUT_00001186, WALNUT_00012364, WALNUT_00022889, WALNUT_00010822, WALNUT_00030817, WALNUT_00003894, WALNUT_00014263, WALNUT_00005739, WALNUT_00022570, WALNUT_00029358, WALNUT_00024982, WALNUT_00027219, WALNUT_00028574, WALNUT_00018970, WALNUT_00006340, WALNUT_00010384, WALNUT_00011895, WALNUT_00003252, WALNUT_00023769, WALNUT_00031003, WALNUT_00022197, WALNUT_00024142,
WALNUT_00003910, WALNUT_00004904, WALNUT_00020185, WALNUT_00021948, WALNUT_00017751, WALNUT_00008552, WALNUT_00009786, WALNUT_00010237, WALNUT_00031281, WALNUT_00024797, WALNUT_00032396, WALNUT_00010755, WALNUT_00017461, WALNUT_00017537, WALNUT_00025100, WALNUT_00010584, WALNUT_00021773, WALNUT_00028019, WALNUT_00005710, WALNUT_00029947, WALNUT_00014899, WALNUT_00024234, WALNUT_00004520, WALNUT_00015431, WALNUT_00017077,
WALNUT_00004155, WALNUT_00025301, WALNUT_00026715, WALNUT_00026226, WALNUT_00025130, WALNUT_00009310, WALNUT_00019333, WALNUT_00025832, WALNUT_00004918, WALNUT_00019199, WALNUT_00032113, WALNUT_00004177, WALNUT_00004426, WALNUT_00003782, WALNUT_00023525, WALNUT_00000639, WALNUT_00014507, WALNUT_00019702, WALNUT_00001314, WALNUT_00010863, WALNUT_00015730, WALNUT_00001198, WALNUT_00020116, WALNUT_00008000, WALNUT_00023781,
WALNUT_00008170, WALNUT_00014869, WALNUT_00018165, WALNUT_00024736, WALNUT_00022833, WALNUT_00028178, WALNUT_00016419, WALNUT_00009595, WALNUT_00003991, WALNUT_00016643, WALNUT_00012114, WALNUT_00004052, WALNUT_00022287, WALNUT_00001275, WALNUT_00014279, WALNUT_00024784, WALNUT_00006307, WALNUT_00022606, WALNUT_00019243, WALNUT_00022600, WALNUT_00020809, WALNUT_00010141, WALNUT_00021378, WALNUT_00016284, WALNUT_00027679,
WALNUT_00008760, WALNUT_00009920, WALNUT_00005572, WALNUT_00001648, WALNUT_00014713, WALNUT_00024760, WALNUT_00009720, WALNUT_00017766, WALNUT_00021600, WALNUT_00005711, WALNUT_00013991, WALNUT_00015911, WALNUT_00017948, WALNUT_00005670, WALNUT_00014944, WALNUT_00015928, WALNUT_00001313, WALNUT_00013194, WALNUT_00004944, WALNUT_00011898, WALNUT_00028912, WALNUT_00001095, WALNUT_00021916, WALNUT_00021738, WALNUT_00009501,
WALNUT_00030224, WALNUT_00027623, WALNUT_00007127, WALNUT_00010270, WALNUT_00023171, WALNUT_00002325, WALNUT_00020548, WALNUT_00031482, WALNUT_00024832, WALNUT_00011132, WALNUT_00026776, WALNUT_00018349, WALNUT_00002990, WALNUT_00005368, WALNUT_00000302, WALNUT_00004429, WALNUT_00031680, WALNUT_00023928, WALNUT_00021855, WALNUT_00002715, WALNUT_00003321, WALNUT_00025610, WALNUT_00017285, WALNUT_00026861, WALNUT_00031922,
WALNUT_00014165, WALNUT_00021425, WALNUT_00013735, WALNUT_00008958, WALNUT_00010202, WALNUT_00017114, WALNUT_00018585, WALNUT_00024612, WALNUT_00008317, WALNUT_00020419, WALNUT_00005873, WALNUT_00001925, WALNUT_00002036, WALNUT_00021788, WALNUT_00006260, WALNUT_00022294, WALNUT_00003369, WALNUT_00012883, WALNUT_00000254, WALNUT_00015783, WALNUT_00028717, WALNUT_00022125, WALNUT_00004784, WALNUT_00007141, WALNUT_00007003,
WALNUT_00004723, WALNUT_00018379, WALNUT_00024135, WALNUT_00032215, WALNUT_00025223, WALNUT_00029865, WALNUT_00023280, WALNUT_00019841, WALNUT_00003268, WALNUT_00015778, WALNUT_00012644, WALNUT_00001012, WALNUT_00015026, WALNUT_00010185, WALNUT_00023764, WALNUT_00001441, WALNUT_00021878, WALNUT_00005316, WALNUT_00005217, WALNUT_00009349, WALNUT_00000112, WALNUT_00009848, WALNUT_00015307, WALNUT_00028027, WALNUT_00016756,
WALNUT_00005657, WALNUT_00001152, WALNUT_00011454, WALNUT_00019212, WALNUT_00017177, WALNUT_00025421, WALNUT_00004919, WALNUT_00000397, WALNUT_00012725, WALNUT_00001518, WALNUT_00015052, WALNUT_00026189, WALNUT_00030184, WALNUT_00025347, WALNUT_00004468, WALNUT_00022977, WALNUT_00006278, WALNUT_00029849, WALNUT_00026100, WALNUT_00016147, WALNUT_00028759, WALNUT_00019233, WALNUT_00011101, WALNUT_00008980, WALNUT_00025004,
WALNUT_00021597, WALNUT_00010300, WALNUT_00006285, WALNUT_00025980, WALNUT_00009066, WALNUT_00011194, WALNUT_00026635, WALNUT_00023762, WALNUT_00005002, WALNUT_00010534, WALNUT_00024572, WALNUT_00011144, WALNUT_00032133, WALNUT_00010058, WALNUT_00003015, WALNUT_00024829, WALNUT_00019700, WALNUT_00021899, WALNUT_00004256, WALNUT_00005532, WALNUT_00007666, WALNUT_00015466, WALNUT_00013025, WALNUT_00012809, WALNUT_00000557,
WALNUT_00014598, WALNUT_00000812, WALNUT_00023673, WALNUT_00028907, WALNUT_00014373, WALNUT_00004327, WALNUT_00010934, WALNUT_00014784, WALNUT_00017709, WALNUT_00009926, WALNUT_00002732, WALNUT_00004012, WALNUT_00031122, WALNUT_00025539, WALNUT_00026487, WALNUT_00005279, WALNUT_00013952, WALNUT_00000194, WALNUT_00028015, WALNUT_00004945, WALNUT_00022580, WALNUT_00010336, WALNUT_00012821, WALNUT_00005708, WALNUT_00005080,
WALNUT_00002284, WALNUT_00001886, WALNUT_00007212, WALNUT_00011590, WALNUT_00030496, WALNUT_00016016, WALNUT_00029956, WALNUT_00016141, WALNUT_00019697, WALNUT_00000564, WALNUT_00011019, WALNUT_00001360, WALNUT_00017558, WALNUT_00019570, WALNUT_00010511, WALNUT_00014973, WALNUT_00014635, WALNUT_00015210, WALNUT_00016628, WALNUT_00024299, WALNUT_00019194, WALNUT_00005816, WALNUT_00018920, WALNUT_00001391, WALNUT_00018241,
WALNUT_00008429, WALNUT_00011011, WALNUT_00008334, WALNUT_00008956, WALNUT_00023499, WALNUT_00028962, WALNUT_00019682, WALNUT_00006318, WALNUT_00006258, WALNUT_00027604, WALNUT_00001558, WALNUT_00020354, WALNUT_00031625, WALNUT_00000176, WALNUT_00001399, WALNUT_00008089, WALNUT_00009985, WALNUT_00019976, WALNUT_00002596, WALNUT_00024435, WALNUT_00018489, WALNUT_00013197, WALNUT_00025739, WALNUT_00001831, WALNUT_00005583,
WALNUT_00004067, WALNUT_00016538, WALNUT_00006796, WALNUT_00028059, WALNUT_00006401, WALNUT_00008129, WALNUT_00019780, WALNUT_00002286, WALNUT_00030064, WALNUT_00015158, WALNUT_00030514, WALNUT_00013344, WALNUT_00006793, WALNUT_00025707, WALNUT_00004967, WALNUT_00011437, WALNUT_00015250, WALNUT_00024417, WALNUT_00000486, WALNUT_00006323, WALNUT_00023208, WALNUT_00009919, WALNUT_00002952, WALNUT_00025222, WALNUT_00027149,
WALNUT_00021028, WALNUT_00002130, WALNUT_00003098, WALNUT_00002600, WALNUT_00028607, WALNUT_00013546, WALNUT_00027539, WALNUT_00000222, WALNUT_00012273, WALNUT_00019018, WALNUT_00010918, WALNUT_00020489, WALNUT_00021438, WALNUT_00013054, WALNUT_00026908, WALNUT_00010265, WALNUT_00022774, WALNUT_00018247, WALNUT_00022898, WALNUT_00017105, WALNUT_00004573, WALNUT_00024806, WALNUT_00031148, WALNUT_00018969, WALNUT_00023172,
WALNUT_00030951, WALNUT_00013802, WALNUT_00000824, WALNUT_00021007, WALNUT_00000822, WALNUT_00004316, WALNUT_00029554, WALNUT_00013148, WALNUT_00031908, WALNUT_00017843, WALNUT_00004375, WALNUT_00027729, WALNUT_00009665, WALNUT_00001537, WALNUT_00010129, WALNUT_00016621, WALNUT_00008908, WALNUT_00013923, WALNUT_00009486, WALNUT_00002237, WALNUT_00000592, WALNUT_00029903, WALNUT_00014251, WALNUT_00001833, WALNUT_00029887,
WALNUT_00018401, WALNUT_00020052, WALNUT_00022235, WALNUT_00003419, WALNUT_00012571, WALNUT_00021570, WALNUT_00024731, WALNUT_00007412, WALNUT_00025417, WALNUT_00018731, WALNUT_00009785, WALNUT_00024805, WALNUT_00012787, WALNUT_00004795, WALNUT_00019755, WALNUT_00001804, WALNUT_00031315, WALNUT_00017790, WALNUT_00017222, WALNUT_00010282, WALNUT_00010738, WALNUT_00012174, WALNUT_00004668, WALNUT_00017259, WALNUT_00026938,
WALNUT_00012282, WALNUT_00012194, WALNUT_00032248, WALNUT_00010456, WALNUT_00003660, WALNUT_00023775, WALNUT_00007188, WALNUT_00029182, WALNUT_00015638, WALNUT_00025468, WALNUT_00003923, WALNUT_00013957, WALNUT_00014404, WALNUT_00012425, WALNUT_00013663, WALNUT_00000027, WALNUT_00000545, WALNUT_00021571, WALNUT_00017187, WALNUT_00014989, WALNUT_00005827, WALNUT_00014501, WALNUT_00027989, WALNUT_00025037, WALNUT_00030964,
WALNUT_00001719, WALNUT_00009336, WALNUT_00028247, WALNUT_00011233, WALNUT_00011004, WALNUT_00029751, WALNUT_00007586, WALNUT_00008006, WALNUT_00030745, WALNUT_00024692, WALNUT_00017157, WALNUT_00000062, WALNUT_00006162, WALNUT_00004719, WALNUT_00000991, WALNUT_00013982, WALNUT_00009150, WALNUT_00026578, WALNUT_00004241, WALNUT_00016888, WALNUT_00003239, WALNUT_00025003, WALNUT_00024764, WALNUT_00005686, WALNUT_00023659,
WALNUT_00009734, WALNUT_00013131, WALNUT_00006282, WALNUT_00016632, WALNUT_00000644, WALNUT_00006718, WALNUT_00002736, WALNUT_00023997, WALNUT_00010221, WALNUT_00009744, WALNUT_00023506, WALNUT_00005187, WALNUT_00014506, WALNUT_00016770, WALNUT_00013026, WALNUT_00002729, WALNUT_00022331, WALNUT_00031196, WALNUT_00001997, WALNUT_00008102, WALNUT_00000242, WALNUT_00000317, WALNUT_00002972, WALNUT_00006699, WALNUT_00004318,
WALNUT_00006083, WALNUT_00000706, WALNUT_00008416, WALNUT_00023511, WALNUT_00004347, WALNUT_00017699, WALNUT_00007802, WALNUT_00029566, WALNUT_00027680, WALNUT_00024629, WALNUT_00018753, WALNUT_00027662, WALNUT_00029797, WALNUT_00015861, WALNUT_00007137, WALNUT_00005931, WALNUT_00027387, WALNUT_00011112, WALNUT_00014131, WALNUT_00002759, WALNUT_00022154, WALNUT_00000304, WALNUT_00024616, WALNUT_00026756, WALNUT_00010022,
WALNUT_00019778, WALNUT_00024429, WALNUT_00012491, WALNUT_00008890, WALNUT_00014639, WALNUT_00004198, WALNUT_00003313, WALNUT_00023530, WALNUT_00007664, WALNUT_00010711, WALNUT_00009168, WALNUT_00023605, WALNUT_00016321, WALNUT_00032206, WALNUT_00023184, WALNUT_00030447, WALNUT_00014453, WALNUT_00006292, WALNUT_00015358, WALNUT_00010516, WALNUT_00007134, WALNUT_00026034, WALNUT_00003581, WALNUT_00029013, WALNUT_00008623,
WALNUT_00023979, WALNUT_00010008, WALNUT_00002773, WALNUT_00009638, WALNUT_00023220, WALNUT_00031758, WALNUT_00017024, WALNUT_00014593, WALNUT_00017396, WALNUT_00007935, WALNUT_00015819, WALNUT_00006694, WALNUT_00001979, WALNUT_00030492, WALNUT_00011546, WALNUT_00021267, WALNUT_00002323, WALNUT_00011387, WALNUT_00031068, WALNUT_00027545, WALNUT_00012437, WALNUT_00008316, WALNUT_00011465, WALNUT_00012895, WALNUT_00019632,
WALNUT_00026117, WALNUT_00011956, WALNUT_00001248, WALNUT_00012646, WALNUT_00000524, WALNUT_00030159, WALNUT_00022752, WALNUT_00005267, WALNUT_00022533, WALNUT_00016232, WALNUT_00025054, WALNUT_00008180, WALNUT_00014839, WALNUT_00015139, WALNUT_00001576, WALNUT_00028370, WALNUT_00014480, WALNUT_00019430, WALNUT_00016532, WALNUT_00008345, WALNUT_00025299, WALNUT_00016475, WALNUT_00012332, WALNUT_00006510, WALNUT_00008123,
WALNUT_00003005, WALNUT_00018859, WALNUT_00007490, WALNUT_00004578, WALNUT_00017298, WALNUT_00012271, WALNUT_00010581, WALNUT_00005722, WALNUT_00000480, WALNUT_00025800, WALNUT_00028130, WALNUT_00027145, WALNUT_00016142, WALNUT_00013865, WALNUT_00010371, WALNUT_00022609, WALNUT_00028303, WALNUT_00005429, WALNUT_00014195, WALNUT_00025961, WALNUT_00006895, WALNUT_00025833, WALNUT_00005044, WALNUT_00002712, WALNUT_00005621,
WALNUT_00006748, WALNUT_00016750, WALNUT_00002461, WALNUT_00028394, WALNUT_00000175, WALNUT_00030063, WALNUT_00001946, WALNUT_00015685, WALNUT_00016487, WALNUT_00010612, WALNUT_00013315, WALNUT_00002989, WALNUT_00027725, WALNUT_00024525, WALNUT_00001746, WALNUT_00012665, WALNUT_00014515, WALNUT_00009379, WALNUT_00031437, WALNUT_00009381, WALNUT_00000827, WALNUT_00008122, WALNUT_00016261, WALNUT_00023679, WALNUT_00010887,
WALNUT_00011286, WALNUT_00027579, WALNUT_00023042, WALNUT_00023640, WALNUT_00014814, WALNUT_00012944, WALNUT_00021543, WALNUT_00015113, WALNUT_00004370, WALNUT_00020684, WALNUT_00017654, WALNUT_00012788, WALNUT_00008396, WALNUT_00017543, WALNUT_00027661, WALNUT_00004263, WALNUT_00025305, WALNUT_00012504, WALNUT_00020478, WALNUT_00026624, WALNUT_00013628, WALNUT_00000332, WALNUT_00016158, WALNUT_00027012, WALNUT_00004599,
WALNUT_00020660, WALNUT_00010146, WALNUT_00030735, WALNUT_00024476, WALNUT_00003647, WALNUT_00022861, WALNUT_00001921, WALNUT_00009402, WALNUT_00006974, WALNUT_00026909, WALNUT_00024127, WALNUT_00008084, WALNUT_00015423, WALNUT_00006695, WALNUT_00021949, WALNUT_00017958, WALNUT_00005664, WALNUT_00006782, WALNUT_00003862, WALNUT_00003325, WALNUT_00002937, WALNUT_00023704, WALNUT_00009636, WALNUT_00016537, WALNUT_00019101,
WALNUT_00007967, WALNUT_00003367, WALNUT_00004899, WALNUT_00026980, WALNUT_00025156, WALNUT_00023982, WALNUT_00024999, WALNUT_00026386, WALNUT_00030001, WALNUT_00020377, WALNUT_00020366, WALNUT_00013739, WALNUT_00027677, WALNUT_00000090, WALNUT_00019374, WALNUT_00005191, WALNUT_00017241, WALNUT_00004546, WALNUT_00021102, WALNUT_00029511, WALNUT_00012065, WALNUT_00018337, WALNUT_00028634, WALNUT_00013978, WALNUT_00022748,
WALNUT_00022387, WALNUT_00009608, WALNUT_00000160, WALNUT_00029022, WALNUT_00020525, WALNUT_00019965, WALNUT_00011475, WALNUT_00009196, WALNUT_00013946, WALNUT_00015617, WALNUT_00021521, WALNUT_00030686, WALNUT_00025399, WALNUT_00012431, WALNUT_00028477, WALNUT_00009505, WALNUT_00003959, WALNUT_00019289, WALNUT_00030399, WALNUT_00032240, WALNUT_00026401, WALNUT_00004614, WALNUT_00021944, WALNUT_00007422, WALNUT_00020559,
WALNUT_00009784, WALNUT_00014417, WALNUT_00030797, WALNUT_00007328, WALNUT_00019408, WALNUT_00007309, WALNUT_00000054, WALNUT_00017367, WALNUT_00007559, WALNUT_00019257, WALNUT_00014258, WALNUT_00010111, WALNUT_00007997, WALNUT_00030305, WALNUT_00002934, WALNUT_00014466, WALNUT_00001735, WALNUT_00000561, WALNUT_00028779, WALNUT_00010665, WALNUT_00012016, WALNUT_00009212, WALNUT_00030603, WALNUT_00024254, WALNUT_00029968,
WALNUT_00027613, WALNUT_00010348, WALNUT_00002582, WALNUT_00018749, WALNUT_00019348, WALNUT_00015093, WALNUT_00019227, WALNUT_00007994, WALNUT_00001384, WALNUT_00030319, WALNUT_00018829, WALNUT_00009384, WALNUT_00007925, WALNUT_00021670, WALNUT_00031376, WALNUT_00004234, WALNUT_00024869, WALNUT_00008313, WALNUT_00007731, WALNUT_00004013, WALNUT_00013703, WALNUT_00010912, WALNUT_00019102, WALNUT_00018240, WALNUT_00004744,
WALNUT_00020004, WALNUT_00018515, WALNUT_00018899, WALNUT_00007497, WALNUT_00024167, WALNUT_00003682, WALNUT_00023739, WALNUT_00004104, WALNUT_00009954, WALNUT_00000740, WALNUT_00001330, WALNUT_00006991, WALNUT_00011504, WALNUT_00019525, WALNUT_00016767, WALNUT_00020305, WALNUT_00016123, WALNUT_00011893, WALNUT_00005734, WALNUT_00010249, WALNUT_00031818, WALNUT_00012020, WALNUT_00009334, WALNUT_00029734, WALNUT_00016701,
WALNUT_00007735, WALNUT_00011675, WALNUT_00004438, WALNUT_00000929, WALNUT_00007249, WALNUT_00028361, WALNUT_00017585, WALNUT_00025569, WALNUT_00023636, WALNUT_00027519, WALNUT_00024144, WALNUT_00028175, WALNUT_00027900, WALNUT_00031796, WALNUT_00005859, WALNUT_00024625, WALNUT_00023480, WALNUT_00014865, WALNUT_00001139, WALNUT_00004291, WALNUT_00008472, WALNUT_00007010, WALNUT_00006968, WALNUT_00022224, WALNUT_00018797,
WALNUT_00018984, WALNUT_00028318, WALNUT_00030002, WALNUT_00014755, WALNUT_00021059, WALNUT_00015997, WALNUT_00004910, WALNUT_00004497, WALNUT_00016263, WALNUT_00026617, WALNUT_00000994, WALNUT_00009314, WALNUT_00008864, WALNUT_00022093, WALNUT_00007467, WALNUT_00027190, WALNUT_00020000, WALNUT_00027042, WALNUT_00000095, WALNUT_00028146, WALNUT_00028042, WALNUT_00032157, WALNUT_00014943, WALNUT_00002315, WALNUT_00030960,
WALNUT_00003113, WALNUT_00002113, WALNUT_00004405, WALNUT_00024550, WALNUT_00030195, WALNUT_00028245, WALNUT_00003204, WALNUT_00012850, WALNUT_00005459, WALNUT_00027147, WALNUT_00024156, WALNUT_00006102, WALNUT_00004106, WALNUT_00013866, WALNUT_00007015, WALNUT_00022278, WALNUT_00006035, WALNUT_00015809, WALNUT_00018161, WALNUT_00005716, WALNUT_00021312, WALNUT_00012677, WALNUT_00030932, WALNUT_00026945, WALNUT_00022467,
WALNUT_00025209, WALNUT_00007704, WALNUT_00007166, WALNUT_00009122, WALNUT_00028836, WALNUT_00023698, WALNUT_00010539, WALNUT_00022046, WALNUT_00022305, WALNUT_00015130, WALNUT_00024103, WALNUT_00007888, WALNUT_00003400, WALNUT_00024825, WALNUT_00028069, WALNUT_00029867, WALNUT_00010609, WALNUT_00021538, WALNUT_00017697, WALNUT_00022826, WALNUT_00029503, WALNUT_00011671, WALNUT_00001164, WALNUT_00004518, WALNUT_00021462,
WALNUT_00000193, WALNUT_00009079, WALNUT_00002603, WALNUT_00000925, WALNUT_00023589, WALNUT_00025864, WALNUT_00005437, WALNUT_00004560, WALNUT_00008631, WALNUT_00005254, WALNUT_00017788, WALNUT_00030925, WALNUT_00004683, WALNUT_00008551, WALNUT_00018932, WALNUT_00018538, WALNUT_00027454, WALNUT_00024308, WALNUT_00007890, WALNUT_00007024, WALNUT_00011799, WALNUT_00001961, WALNUT_00018679, WALNUT_00008723, WALNUT_00015162,
WALNUT_00023628, WALNUT_00029890, WALNUT_00008954, WALNUT_00023168, WALNUT_00010438, WALNUT_00025565, WALNUT_00006524, WALNUT_00010852, WALNUT_00025812, WALNUT_00011256, WALNUT_00011072, WALNUT_00007910, WALNUT_00025027, WALNUT_00010196, WALNUT_00011826, WALNUT_00016412, WALNUT_00024759, WALNUT_00001116, WALNUT_00011759, WALNUT_00000477, WALNUT_00017858, WALNUT_00003503, WALNUT_00010468, WALNUT_00017104, WALNUT_00010447,
WALNUT_00002024, WALNUT_00017899, WALNUT_00029802, WALNUT_00001742, WALNUT_00024986, WALNUT_00007542, WALNUT_00004816, WALNUT_00028685, WALNUT_00014827, WALNUT_00004148, WALNUT_00003316, WALNUT_00017455, WALNUT_00012795, WALNUT_00012236, WALNUT_00024287, WALNUT_00029061, WALNUT_00019638, WALNUT_00027952, WALNUT_00000188, WALNUT_00012408, WALNUT_00025817, WALNUT_00009081, WALNUT_00022259, WALNUT_00010180, WALNUT_00003295,
WALNUT_00009584, WALNUT_00003693, WALNUT_00011093, WALNUT_00010937, WALNUT_00017360, WALNUT_00003260, WALNUT_00010857, WALNUT_00011983, WALNUT_00011532, WALNUT_00023798, WALNUT_00019892, WALNUT_00018516, WALNUT_00014191, WALNUT_00030223, WALNUT_00003680, WALNUT_00001715, WALNUT_00008463, WALNUT_00001893, WALNUT_00016343, WALNUT_00003535, WALNUT_00015259, WALNUT_00020860, WALNUT_00008224, WALNUT_00032343, WALNUT_00017631,
WALNUT_00022348, WALNUT_00019569, WALNUT_00028157, WALNUT_00002678, WALNUT_00025035, WALNUT_00030896, WALNUT_00015959, WALNUT_00021231, WALNUT_00018954, WALNUT_00012606, WALNUT_00002316, WALNUT_00027980, WALNUT_00024526, WALNUT_00027303, WALNUT_00029976, WALNUT_00010416, WALNUT_00024047, WALNUT_00016611, WALNUT_00006575, WALNUT_00018720, WALNUT_00005680, WALNUT_00009545, WALNUT_00004828, WALNUT_00021083, WALNUT_00004845,
WALNUT_00027229, WALNUT_00022110, WALNUT_00012774, WALNUT_00021356, WALNUT_00007841, WALNUT_00020132, WALNUT_00018022, WALNUT_00018392, WALNUT_00026180, WALNUT_00012631, WALNUT_00017912, WALNUT_00012825, WALNUT_00031156, WALNUT_00024164, WALNUT_00007660, WALNUT_00027940, WALNUT_00015865, WALNUT_00015458, WALNUT_00028034, WALNUT_00006912, WALNUT_00007836, WALNUT_00021155, WALNUT_00014079, WALNUT_00008578, WALNUT_00026391,
WALNUT_00015065, WALNUT_00019402, WALNUT_00007349, WALNUT_00030206, WALNUT_00026329, WALNUT_00000087, WALNUT_00015229, WALNUT_00007986, WALNUT_00009341, WALNUT_00027814, WALNUT_00005523, WALNUT_00003248, WALNUT_00008098, WALNUT_00018871, WALNUT_00009601, WALNUT_00012960, WALNUT_00006544, WALNUT_00020845, WALNUT_00010003, WALNUT_00015402, WALNUT_00004088, WALNUT_00012637, WALNUT_00016179, WALNUT_00004611, WALNUT_00001944,
WALNUT_00001803, WALNUT_00030693, WALNUT_00015557, WALNUT_00017516, WALNUT_00014644, WALNUT_00009443, WALNUT_00000739, WALNUT_00002894, WALNUT_00026747, WALNUT_00018286, WALNUT_00002762, WALNUT_00030170, WALNUT_00014105, WALNUT_00014797, WALNUT_00021244, WALNUT_00016915, WALNUT_00022984, WALNUT_00030345, WALNUT_00018346, WALNUT_00029460, WALNUT_00011048, WALNUT_00028725, WALNUT_00021849, WALNUT_00010648, WALNUT_00000633,
WALNUT_00002163, WALNUT_00013040, WALNUT_00017547, WALNUT_00020367, WALNUT_00020963, WALNUT_00018147, WALNUT_00023988, WALNUT_00030273, WALNUT_00018842, WALNUT_00001002, WALNUT_00017879, WALNUT_00004760, WALNUT_00031862, WALNUT_00008067, WALNUT_00001531, WALNUT_00011617, WALNUT_00002838, WALNUT_00000551, WALNUT_00004128, WALNUT_00015143, WALNUT_00020925, WALNUT_00029519, WALNUT_00014244, WALNUT_00001217, WALNUT_00029780,
WALNUT_00017194, WALNUT_00006749, WALNUT_00014337, WALNUT_00019579, WALNUT_00023996, WALNUT_00006641, WALNUT_00005305, WALNUT_00006136, WALNUT_00019715, WALNUT_00026161, WALNUT_00020249, WALNUT_00007386, WALNUT_00028144, WALNUT_00007398, WALNUT_00005496, WALNUT_00000008, WALNUT_00008357, WALNUT_00006339, WALNUT_00023084, WALNUT_00019654, WALNUT_00017683, WALNUT_00023887, WALNUT_00013749, WALNUT_00011370, WALNUT_00011172,
WALNUT_00030363, WALNUT_00024318, WALNUT_00006250, WALNUT_00007829, WALNUT_00016647, WALNUT_00016182, WALNUT_00000228, WALNUT_00025262, WALNUT_00024302, WALNUT_00028044, WALNUT_00004511, WALNUT_00006810, WALNUT_00031612, WALNUT_00032216, WALNUT_00011958, WALNUT_00010971, WALNUT_00013458, WALNUT_00010013, WALNUT_00021339, WALNUT_00024375, WALNUT_00014805, WALNUT_00030648, WALNUT_00001225, WALNUT_00009939, WALNUT_00010477,
WALNUT_00019962, WALNUT_00015058, WALNUT_00002034, WALNUT_00031554, WALNUT_00030415, WALNUT_00020552, WALNUT_00000441, WALNUT_00021632, WALNUT_00002366, WALNUT_00010668, WALNUT_00018453, WALNUT_00015870, WALNUT_00023355, WALNUT_00031096, WALNUT_00024274, WALNUT_00030416, WALNUT_00020745, WALNUT_00009162, WALNUT_00024239, WALNUT_00018114, WALNUT_00001211, WALNUT_00007504, WALNUT_00024701, WALNUT_00020697, WALNUT_00017522,
WALNUT_00030082, WALNUT_00015737, WALNUT_00001865, WALNUT_00023259, WALNUT_00012090, WALNUT_00000186, WALNUT_00010316, WALNUT_00005242, WALNUT_00028862, WALNUT_00008440, WALNUT_00010179, WALNUT_00012936, WALNUT_00016948, WALNUT_00027963, WALNUT_00021755, WALNUT_00029591, WALNUT_00018599, WALNUT_00013300, WALNUT_00016674, WALNUT_00018555, WALNUT_00012010, WALNUT_00005593, WALNUT_00026655, WALNUT_00004785, WALNUT_00013966,
WALNUT_00000277, WALNUT_00006049, WALNUT_00018813, WALNUT_00015626, WALNUT_00021288, WALNUT_00017320, WALNUT_00013861, WALNUT_00026958, WALNUT_00018887, WALNUT_00023261, WALNUT_00015301, WALNUT_00001427, WALNUT_00008296, WALNUT_00027903, WALNUT_00006958, WALNUT_00027053, WALNUT_00016524, WALNUT_00014602, WALNUT_00014510, WALNUT_00004384, WALNUT_00019208, WALNUT_00009597, WALNUT_00000164, WALNUT_00016700, WALNUT_00009425,
WALNUT_00020732, WALNUT_00019007, WALNUT_00012851, WALNUT_00006635, WALNUT_00013482, WALNUT_00025866, WALNUT_00024392, WALNUT_00013379, WALNUT_00000695, WALNUT_00009004, WALNUT_00018532, WALNUT_00011216, WALNUT_00018267, WALNUT_00016907, WALNUT_00010834, WALNUT_00008772, WALNUT_00012713, WALNUT_00030334, WALNUT_00021576, WALNUT_00009986, WALNUT_00018909, WALNUT_00003794, WALNUT_00011517, WALNUT_00008828, WALNUT_00025720,
WALNUT_00002097, WALNUT_00012565, WALNUT_00017414, WALNUT_00006317, WALNUT_00011090, WALNUT_00023582, WALNUT_00021199, WALNUT_00003561, WALNUT_00007907, WALNUT_00006838, WALNUT_00020619, WALNUT_00007532, WALNUT_00001237, WALNUT_00009582, WALNUT_00005218, WALNUT_00011968, WALNUT_00017857, WALNUT_00000478, WALNUT_00008587, WALNUT_00018499, WALNUT_00006788, WALNUT_00012484, WALNUT_00023062, WALNUT_00027429, WALNUT_00012195,
WALNUT_00015163, WALNUT_00024169, WALNUT_00002951, WALNUT_00007227, WALNUT_00007190, WALNUT_00005614, WALNUT_00022080, WALNUT_00007742, WALNUT_00004078, WALNUT_00009270, WALNUT_00019513, WALNUT_00008677, WALNUT_00010643, WALNUT_00024069, WALNUT_00019187, WALNUT_00015985, WALNUT_00022608, WALNUT_00014759, WALNUT_00017394, WALNUT_00006516, WALNUT_00008518, WALNUT_00008329, WALNUT_00015643, WALNUT_00018964, WALNUT_00008878,
WALNUT_00021368, WALNUT_00021284, WALNUT_00027772, WALNUT_00021524, WALNUT_00013327, WALNUT_00017932, WALNUT_00005823, WALNUT_00013485, WALNUT_00019013, WALNUT_00012826, WALNUT_00005996, WALNUT_00016692, WALNUT_00007414, WALNUT_00019946, WALNUT_00026933, WALNUT_00021494, WALNUT_00012569, WALNUT_00015323, WALNUT_00024544, WALNUT_00003105, WALNUT_00022734, WALNUT_00019688, WALNUT_00011699, WALNUT_00026879, WALNUT_00030958,
WALNUT_00013412, WALNUT_00005638, WALNUT_00013217, WALNUT_00014565, WALNUT_00007097, WALNUT_00027144, WALNUT_00001056, WALNUT_00022873, WALNUT_00007027, WALNUT_00023754, WALNUT_00024868, WALNUT_00001892, WALNUT_00022623, WALNUT_00008516, WALNUT_00009859, WALNUT_00006921, WALNUT_00032093, WALNUT_00019404, WALNUT_00010126, WALNUT_00016254, WALNUT_00026548, WALNUT_00001285, WALNUT_00007006, WALNUT_00007451, WALNUT_00016995,
WALNUT_00022944, WALNUT_00003392, WALNUT_00016528, WALNUT_00002954, WALNUT_00001579, WALNUT_00022604, WALNUT_00018766, WALNUT_00015174, WALNUT_00011340, WALNUT_00018911, WALNUT_00010972, WALNUT_00010276, WALNUT_00001482, WALNUT_00020400, WALNUT_00008957, WALNUT_00028374, WALNUT_00012385, WALNUT_00017669, WALNUT_00021072, WALNUT_00020480, WALNUT_00016494, WALNUT_00002069, WALNUT_00022415, WALNUT_00011266, WALNUT_00019015,
WALNUT_00005792, WALNUT_00026097, WALNUT_00005166, WALNUT_00019940, WALNUT_00010683, WALNUT_00030586, WALNUT_00004039, WALNUT_00025420, WALNUT_00029896, WALNUT_00025297, WALNUT_00030612, WALNUT_00004665, WALNUT_00009563, WALNUT_00007941, WALNUT_00027353, WALNUT_00010792, WALNUT_00018712, WALNUT_00022102, WALNUT_00031500, WALNUT_00000448, WALNUT_00021952, WALNUT_00000877, WALNUT_00002185, WALNUT_00026723, WALNUT_00000174,
WALNUT_00019378, WALNUT_00017729, WALNUT_00001563, WALNUT_00014295, WALNUT_00021159, WALNUT_00026324, WALNUT_00000341, WALNUT_00012069, WALNUT_00002884, WALNUT_00019249, WALNUT_00018789, WALNUT_00019398, WALNUT_00005157, WALNUT_00024659, WALNUT_00020161, WALNUT_00014015, WALNUT_00009253, WALNUT_00016382, WALNUT_00005970, WALNUT_00029001, WALNUT_00004373, WALNUT_00017075, WALNUT_00015385, WALNUT_00012001, WALNUT_00012338,
WALNUT_00011281, WALNUT_00018059, WALNUT_00004797, WALNUT_00026835, WALNUT_00010403, WALNUT_00022804, WALNUT_00015813, WALNUT_00017807, WALNUT_00012533, WALNUT_00027585, WALNUT_00000244, WALNUT_00015075, WALNUT_00014767, WALNUT_00018151, WALNUT_00012414, WALNUT_00018297, WALNUT_00003012, WALNUT_00008539, WALNUT_00001418, WALNUT_00013951, WALNUT_00000981, WALNUT_00003657, WALNUT_00005783, WALNUT_00018044, WALNUT_00003371,
WALNUT_00006119, WALNUT_00017539, WALNUT_00006843, WALNUT_00010381, WALNUT_00011050, WALNUT_00013723, WALNUT_00020316, WALNUT_00003590, WALNUT_00022693, WALNUT_00006690, WALNUT_00004734, WALNUT_00026084, WALNUT_00008524, WALNUT_00010596, WALNUT_00010261, WALNUT_00004364, WALNUT_00031660, WALNUT_00008714, WALNUT_00012836, WALNUT_00031823, WALNUT_00015644, WALNUT_00016709, WALNUT_00027420, WALNUT_00006486, WALNUT_00002959,
WALNUT_00004070, WALNUT_00029710, WALNUT_00017532, WALNUT_00002448, WALNUT_00031253, WALNUT_00025217, WALNUT_00026839, WALNUT_00003539, WALNUT_00026258, WALNUT_00011115, WALNUT_00017854, WALNUT_00026675, WALNUT_00013600, WALNUT_00014813, WALNUT_00025736, WALNUT_00004059, WALNUT_00001784, WALNUT_00007930, WALNUT_00008048, WALNUT_00021503, WALNUT_00022475, WALNUT_00023721, WALNUT_00028631, WALNUT_00027794, WALNUT_00025306,
WALNUT_00001939, WALNUT_00018158, WALNUT_00008851, WALNUT_00027782, WALNUT_00018051, WALNUT_00002280, WALNUT_00018847, WALNUT_00021629, WALNUT_00024950, WALNUT_00008191, WALNUT_00025358, WALNUT_00015628, WALNUT_00006438, WALNUT_00011566, WALNUT_00003261, WALNUT_00016497, WALNUT_00019816, WALNUT_00023440, WALNUT_00001684, WALNUT_00031213, WALNUT_00001516, WALNUT_00018469, WALNUT_00015013, WALNUT_00008619, WALNUT_00012679,
WALNUT_00005484, WALNUT_00010752, WALNUT_00000806, WALNUT_00004979, WALNUT_00017149, WALNUT_00025202, WALNUT_00026606, WALNUT_00021448, WALNUT_00011559, WALNUT_00028555, WALNUT_00026008, WALNUT_00030217, WALNUT_00019628, WALNUT_00000617, WALNUT_00003560, WALNUT_00007815, WALNUT_00008188, WALNUT_00005202, WALNUT_00029391, WALNUT_00001554, WALNUT_00026601, WALNUT_00025865, WALNUT_00012881, WALNUT_00016711, WALNUT_00001690,
WALNUT_00010903, WALNUT_00016877, WALNUT_00021261, WALNUT_00019527, WALNUT_00004908, WALNUT_00002033, WALNUT_00003506, WALNUT_00013523, WALNUT_00003303, WALNUT_00008938, WALNUT_00008482, WALNUT_00018222, WALNUT_00003109, WALNUT_00000967, WALNUT_00008090, WALNUT_00022276, WALNUT_00018421, WALNUT_00002243, WALNUT_00002238, WALNUT_00006845, WALNUT_00019265, WALNUT_00027817, WALNUT_00021951, WALNUT_00010917, WALNUT_00022726,
WALNUT_00023328, WALNUT_00000326, WALNUT_00003242, WALNUT_00022516, WALNUT_00015262, WALNUT_00009017, WALNUT_00022859, WALNUT_00003933, WALNUT_00028602, WALNUT_00015963, WALNUT_00015888, WALNUT_00019668, WALNUT_00028646, WALNUT_00023860, WALNUT_00002197, WALNUT_00006797, WALNUT_00003009, WALNUT_00000814, WALNUT_00000269, WALNUT_00004641, WALNUT_00017135, WALNUT_00023653, WALNUT_00002432, WALNUT_00024615, WALNUT_00004534,
WALNUT_00021470, WALNUT_00006336, WALNUT_00021412, WALNUT_00027116, WALNUT_00011184, WALNUT_00007225, WALNUT_00026076, WALNUT_00003565, WALNUT_00021436, WALNUT_00027618, WALNUT_00010565, WALNUT_00017382, WALNUT_00016894, WALNUT_00008553, WALNUT_00004087, WALNUT_00018383, WALNUT_00024219, WALNUT_00025345, WALNUT_00011452, WALNUT_00028337, WALNUT_00015459, WALNUT_00004682, WALNUT_00001478, WALNUT_00030517, WALNUT_00029650,
WALNUT_00023727, WALNUT_00015341, WALNUT_00007404, WALNUT_00027295, WALNUT_00005948, WALNUT_00006356, WALNUT_00000291, WALNUT_00003968, WALNUT_00013170, WALNUT_00028410, WALNUT_00023378, WALNUT_00000521, WALNUT_00009671, WALNUT_00000636, WALNUT_00007066, WALNUT_00018066, WALNUT_00012334, WALNUT_00015312, WALNUT_00004049, WALNUT_00003496, WALNUT_00031458, WALNUT_00003801, WALNUT_00030507, WALNUT_00007500, WALNUT_00001727,
WALNUT_00011357, WALNUT_00021706, WALNUT_00019171, WALNUT_00023784, WALNUT_00018593, WALNUT_00019335, WALNUT_00021677, WALNUT_00022996, WALNUT_00030808, WALNUT_00013504, WALNUT_00011424, WALNUT_00007353, WALNUT_00007882, WALNUT_00012063, WALNUT_00013656, WALNUT_00004695, WALNUT_00021947, WALNUT_00017115, WALNUT_00025190, WALNUT_00002210, WALNUT_00011206, WALNUT_00008294, WALNUT_00016234, WALNUT_00015962, WALNUT_00027331
